Organism: Tripterygium wilfordii
Source: MapMan bin assignment (PLAZA 5.0)

Genes assigned to this bin (14):
TWI31G1494, TWI31G1333, TWI53G0402, TWI31G0097, TWI79G0991, TWI38G0093, TWI59G1209, TWI18G0625, TWI81G0074, TWI75G0944, TWI09G1234, TWI12G0751, TWI79G1364, TWI79G0497

MapMan bin: Lipid metabolism > lipid trafficking > endoplasmic reticulum-plastid lipid transfer > phospholipid transverse translocation > ALA-ALIS flippase complex > P4-type ATPase component ALA
Identifier: 5.8.2.1.1.1
Parent bin: Lipid metabolism > lipid trafficking > endoplasmic reticulum-plastid lipid transfer > phospholipid transverse translocation > ALA-ALIS flippase complex
